L-histidine degradation into L-glutamate in Taishania pollutisoli

Class: Amino-acid degradation. Proteins placed by automatic annotation (unreviewed entries).

Sub-pathway: N-formimidoyl-L-glutamate from L-histidine
Step 1 of 3: histidine ammonia-lyase (EC 4.3.1.3). Genes: hutH (H9Y05_10445, A0A8J6P6M0)
  L-histidine = trans-urocanate + NH4(+) [RHEA:21232]
Step 2 of 3: urocanate hydratase (EC 4.2.1.49). Genes: H9Y05_06880 (A0A8J6PIF2)
  4-imidazolone-5-propanoate = trans-urocanate + H2O [RHEA:13101]
Step 3 of 3: imidazolonepropionase (EC 3.5.2.7). Genes: H9Y05_09590 (A0A8J6P6D0)
  4-imidazolone-5-propanoate + H2O = N-formimidoyl-L-glutamate [RHEA:23660]
